Organism: Amborella trichopoda
Source: MapMan bin assignment (PLAZA 5.0)

Factor (2):
ATR0626G081, ATR0824G070

Factor (2):
ATR0315G017, ATR0751G237

Factor (2):
ATR0049G074, ATR0564G237

Factor (2):
ATR1127G235, ATR0737G157

MapMan bin: Protein biosynthesis > organelle machinery > translation elongation
Identifier: 17.7.4
Parent bin: Protein biosynthesis > organelle machinery
Child terms with annotated genes: Protein biosynthesis > organelle machinery > translation elongation > elongation factor (EF-Tu) (2); Protein biosynthesis > organelle machinery > translation elongation > elongation factor (EF-Ts) (2); Protein biosynthesis > organelle machinery > translation elongation > elongation factor (EF-G) (2); Protein biosynthesis > organelle machinery > translation elongation > elongation factor (EF-P) (2)
